Organism: Photobacterium jeanii. Proteins placed by automatic annotation (unreviewed entries).

Sub-pathway: malonyl-CoA from acetyl-CoA
Step 1 of 1: biotin carboxylase (EC 6.3.4.14). Genes: A3K86_09575 (A0A178KHD7)
  N(6)-biotinyl-L-lysyl-[protein] + hydrogencarbonate + ATP = N(6)-carboxybiotinyl-L-lysyl-[protein] + ADP + phosphate + H(+) [RHEA:13501]
Step 1 of 1: acetyl-CoA carboxytransferase (EC 2.1.3.15). Genes: accD (A3K86_13315, A0A178K8C0), accA (A3K86_12310, A0A178K9P6)
  N(6)-carboxybiotinyl-L-lysyl-[protein] + acetyl-CoA = N(6)-biotinyl-L-lysyl-[protein] + malonyl-CoA [RHEA:54728]

Pathway: malonyl-CoA biosynthesis (lipid metabolism) in Photobacterium jeanii.
